Carbohydrate-active enzymes of one genome, by CAZy family (locus or protein name [GenBank protein]).
Glycoside Hydrolases (GH) in 84 proteins; GlycosylTransferases (GT) in 55 proteins; Polysaccharide Lyases (PL) in 1 proteins; Carbohydrate Esterases (CE) in 9 proteins; Auxiliary Activitys (AA) in 4 proteins; Carbohydrate-Binding Modules (CBM) in 31 proteins

GH1 (4): OIM89_20550 [UYX95965.1]; OIM89_10340 [UYX94113.1]; OIM89_27950 [UYX97302.1]; OIM89_19350 [UYX95745.1]
GH2 (1): OIM89_03290 [UYX92832.1]
GH2+CBM42 (1): OIM89_08900 [UYX93854.1]
GH3 (6): OIM89_00005 [UYX92236.1]; OIM89_00300 [UYX92291.1]; OIM89_22300 [UYX96276.1]; OIM89_08340 [UYX97742.1]; OIM89_20815 [UYX96012.1]; OIM89_01510 [UYX92506.1]
GH4 (2): OIM89_21760 [UYX96179.1]; OIM89_21100 [UYX96063.1]
GH5 (1): OIM89_00010 [UYX92237.1]
GH6 (2): OIM89_09205 [UYX93911.1]; OIM89_07460 [UYX93590.1]
GH6+CBM3 (1): OIM89_11640 [UYX94343.1]
GH10+CBM13 (1): OIM89_28065 [UYX97324.1]
GH13 (6): OIM89_07330 (TreS) [UYX93565.1]; OIM89_04190 (TreY) [UYX92998.1]; OIM89_22985 [UYX96398.1]; OIM89_05500 [UYX93231.1]; OIM89_04205 (TreZ) [UYX93001.1]; OIM89_07325 [UYX93564.1]
GH13+CBM20 (1): OIM89_22995 [UYX96400.1]
GH15 (2): OIM89_05170 [UYX93173.1]; OIM89_25020 [UYX96770.1]
GH16 (1): OIM89_01885 [UYX92575.1]
GH18 (3): OIM89_06215 [UYX93365.1]; OIM89_20195 [UYX95902.1]; OIM89_26970 [UYX97931.1]
GH19 (2): OIM89_04675 [UYX97702.1]; OIM89_00545 [UYX92333.1]
GH20 (2): OIM89_09650 [UYX93993.1]; OIM89_19565 [UYX95785.1]
GH23 (1): OIM89_13970 [UYX94771.1]
GH25 (3): OIM89_08040 [UYX93698.1]; OIM89_07250 [UYX93550.1]; OIM89_01765 [UYX92555.1]
GH31 (1): OIM89_27125 (fragment) [UYX97154.1]
GH32 (2): OIM89_03600 [UYX92889.1]; OIM89_03575 [UYX92884.1]
GH33 (1): OIM89_28605 [UYX97423.1]
GH39 (1): OIM89_25265 [UYX96817.1]
GH43 (1): OIM89_07905 [UYX93672.1]
GH46 (1): OIM89_24045 [UYX96591.1]
GH63 (1): OIM89_21935 [UYX96212.1]
GH64 (1): OIM89_02325 [UYX92654.1]
GH65 (1): OIM89_00280 [UYX92288.1]
GH65+CBM32 (1): OIM89_09045 [UYX93883.1]
GH77 (1): OIM89_21140 (MalQ) [UYX96071.1]
GH81 (1): OIM89_04445 [UYX93041.1]
GH84 (1): OIM89_10960 [UYX94224.1]
GH84+CBM32 (1): OIM89_21130 [UYX96069.1]
GH87 (1): OIM89_04930 [UYX93127.1]
GH114 (1): OIM89_04670 [UYX93083.1]
GH158+CBM32 (1): OIM89_00310 [UYX92293.1]
GH171 (1): OIM89_25410 [UYX96842.1]
GH176 (1): OIM89_21930 [UYX96211.1]
GH178 (1): OIM89_22600 [UYX96328.1]
GH183 (1): OIM89_19580 [UYX95788.1]
GH184 (2): OIM89_08835 [UYX93841.1]; OIM89_00070 [UYX92248.1]
GHnc (7): OIM89_05065 [UYX93153.1]; OIM89_08620 [UYX93802.1]; OIM89_24170 [UYX96613.1]; OIM89_20315 [UYX95924.1]; OIM89_24860 [UYX96742.1]; OIM89_00320 [UYX92295.1]; OIM89_22560 [UYX96322.1]
GHnc+CBM50 (4): OIM89_28105 [UYX97330.1]; OIM89_10530 [UYX94148.1]; OIM89_25120 [UYX96789.1]; OIM89_10525 [UYX94147.1]
GT1 (2): OIM89_21740 [UYX96175.1]; OIM89_29275 [UYX97545.1]
GT2 (14): OIM89_09195 [UYX93909.1]; OIM89_19595 [UYX95790.1]; OIM89_09820 [UYX97754.1]; OIM89_07470 [UYX97730.1]; OIM89_00705 [UYX92362.1]; OIM89_09835 [UYX94028.1]; OIM89_14630 (fragment) [UYX94895.1]; OIM89_26995 [UYX97131.1]; OIM89_25305 [UYX97916.1]; OIM89_19630 [UYX95797.1]; OIM89_14335 [UYX94840.1]; OIM89_00660 [UYX92353.1]; OIM89_12880 [UYX94570.1]; OIM89_00700 [UYX92361.1]
GT4 (12): OIM89_26530 [UYX97042.1]; OIM89_02320 [UYX92653.1]; OIM89_25125 [UYX96790.1]; OIM89_09825 [UYX94026.1]; OIM89_23510 [UYX96495.1]; OIM89_00680 [UYX92357.1]; OIM89_05285 [UYX93192.1]; OIM89_22590 [UYX96326.1]; OIM89_13320 (MshA) [UYX94653.1]; OIM89_08635 [UYX93805.1]; OIM89_25000 [UYX96767.1]; OIM89_05290 [UYX93193.1]
GT9 (2): OIM89_00670 [UYX92355.1]; OIM89_00695 [UYX92360.1]
GT20 (1): OIM89_12610 [UYX94520.1]
GT28 (3): OIM89_23745 (MurG) [UYX96535.1]; OIM89_10295 [UYX94105.1]; OIM89_00820 [UYX92383.1]
GT35 (1): OIM89_07315 (GlgP) [UYX93562.1]
GT39 (1): OIM89_10975 [UYX94227.1]
GT51 (4): OIM89_20365 [UYX95934.1]; OIM89_16335 [UYX95190.1]; OIM89_15170 [UYX94996.1]; OIM89_09325 [UYX93935.1]
GT81 (1): OIM89_12605 [UYX94519.1]
GT87 (3): OIM89_21520 [UYX96135.1]; OIM89_22555 [UYX97882.1]; OIM89_12435 (fragment) [UYX97788.1]
GT119 (4): OIM89_14895 [UYX94945.1]; OIM89_21380 (RodA) [UYX96110.1]; OIM89_07965 [UYX93684.1]; OIM89_23740 (FtsW) [UYX96534.1]
GTnc (6): OIM89_25300 [UYX96823.1]; OIM89_25150 [UYX96795.1]; OIM89_10070 [UYX94064.1]; OIM89_02100 [UYX97673.1]; OIM89_09830 [UYX94027.1]; OIM89_00675 [UYX92356.1]
PL31 (1): OIM89_24190 [UYX96617.1]
CE1 (1): OIM89_21120 [UYX96067.1]
CE4 (3): OIM89_28185 [UYX97346.1]; OIM89_00835 [UYX92386.1]; OIM89_08045 [UYX93699.1]
CE4+GT2 (1): OIM89_09730 [UYX94009.1]
CE7 (1): OIM89_28600 [UYX97422.1]
CE9 (1): OIM89_12705 (NagA) [UYX94538.1]
CE14 (2): OIM89_20040 (McA) [UYX95873.1]; OIM89_08920 (MshB) [UYX93858.1]
AA10 (4): OIM89_09175 [UYX93907.1]; OIM89_12715 [UYX94540.1]; OIM89_00550 [UYX92334.1]; OIM89_25240 [UYX96812.1]
CBM2+GH18 (2): OIM89_07670 [UYX93628.1]; OIM89_07665 [UYX93627.1]
CBM5+GH19 (1): OIM89_00760 [UYX92373.1]
CBM6 (2): OIM89_04960 [UYX93132.1]; OIM89_02660 [UYX92717.1]
CBM12 (2): OIM89_20140 [UYX95893.1]; OIM89_20145 [UYX95894.1]
CBM13 (1): OIM89_20395 [UYX95940.1]
CBM13+CBM13+CBM13+GH62 (1): OIM89_28070 [UYX97325.1]
CBM32+GH55 (1): OIM89_04915 [UYX93124.1]
CBM35 (2): OIM89_12730 [UYX94543.1]; OIM89_28515 [UYX97406.1]
CBM48+GH13 (4): OIM89_07340 (GlgB) [UYX93567.1]; OIM89_07285 (GlgX) [UYX97729.1]; OIM89_23000 [UYX96401.1]; OIM89_04185 (GlgX) [UYX92997.1]
CBM50 (2): OIM89_03400 [UYX92852.1]; OIM89_02865 [UYX92755.1]
CBMnc (2): OIM89_03350 [UYX92842.1]; OIM89_21775 [UYX96182.1]

Together, these records describe Streptomyces sp. BI87.